Organism: Chlamydomonas reinhardtii
Source: MapMan bin assignment (MapMan 3, JGI v5.5)

Synthesis-degradation (1):
CHLRE_11g467627v5

Synthesis-degradation;secondary (1):
CHLRE_10g466700v5

Signal transduction (1):
- CHLRE_12g552851v5 (uncharacterized protein)

MapMan bin: hormone metabolism > gibberelin
Identifier: 17.6
Parent bin: hormone metabolism
Child terms with annotated genes: hormone metabolism > gibberelin > synthesis-degradation (1); hormone metabolism > gibberelin > synthesis-degradation;secondary metabolism (1); hormone metabolism > gibberelin > signal transduction (1)
